L-threonine biosynthesis in Methylomonas koyamae

Class: Amino-acid biosynthesis. Proteins placed by automatic annotation (unreviewed entries).

Sub-pathway: L-threonine from L-aspartate
Step 1 of 5: aspartate kinase (EC 2.7.2.4). Genes: A1355_01565 (A0A177P061)
  L-aspartate + ATP = 4-phospho-L-aspartate + ADP [RHEA:23776]
Step 2 of 5: aspartate-semialdehyde dehydrogenase (EC 1.2.1.11). Genes: asd (A1355_01010, A0A177N7K5)
  L-aspartate 4-semialdehyde + phosphate + NADP(+) = 4-phospho-L-aspartate + NADPH + H(+) [RHEA:24284]
Step 3 of 5: homoserine dehydrogenase (EC 1.1.1.3). Genes: A1355_08330 (A0A177NH40)
  L-homoserine + NAD(+) = L-aspartate 4-semialdehyde + NADH + H(+) [RHEA:15757]
Step 5 of 5: threonine synthase (EC 4.2.3.1). Genes: A1355_08325 (A0A177NH21)
  O-phospho-L-homoserine + H2O = L-threonine + phosphate [RHEA:10840]
